# Cytoskeleton organisation > microtubular network > microtubule Tubulin heterodimer formation > Augmin gamma-Tubulin Ring Complex recruiting complex

Organism: Beta vulgaris subsp. vulgaris
Source: MapMan bin assignment (MapMan store resource 534)

Cytoskeleton organisation > microtubular network > microtubule Tubulin heterodimer formation > Augmin gamma-Tubulin Ring Complex recruiting complex > component AUG1 (2):
- bv3_062640_ccnk
- bv6_145320_nasa

Cytoskeleton organisation > microtubular network > microtubule Tubulin heterodimer formation > Augmin gamma-Tubulin Ring Complex recruiting complex > accessory component GIP1 (2):
bv3_063220_kfcg, bv4_075690_qxzm

Cytoskeleton organisation > microtubular network > microtubule Tubulin heterodimer formation > Augmin gamma-Tubulin Ring Complex recruiting complex > component AUG2 (1):
- bv7_179600_ssco

Cytoskeleton organisation > microtubular network > microtubule Tubulin heterodimer formation > Augmin gamma-Tubulin Ring Complex recruiting complex > component AUG3 (1):
bv5_118420_dtwq

Cytoskeleton organisation > microtubular network > microtubule Tubulin heterodimer formation > Augmin gamma-Tubulin Ring Complex recruiting complex > component AUG4 (1):
bv2_039590_osmp

Cytoskeleton organisation > microtubular network > microtubule Tubulin heterodimer formation > Augmin gamma-Tubulin Ring Complex recruiting complex > component AUG5 (1):
bv2_028150_cesx

Cytoskeleton organisation > microtubular network > microtubule Tubulin heterodimer formation > Augmin gamma-Tubulin Ring Complex recruiting complex > component AUG6 (1):
bv3_068140_deag

Cytoskeleton organisation > microtubular network > microtubule Tubulin heterodimer formation > Augmin gamma-Tubulin Ring Complex recruiting complex > component AUG7 (1):
- bv1_005880_gkiw

Cytoskeleton organisation > microtubular network > microtubule Tubulin heterodimer formation > Augmin gamma-Tubulin Ring Complex recruiting complex > component AUG8 (1):
bv8_191470_xzxd

Cytoskeleton organisation > microtubular network > microtubule Tubulin heterodimer formation > Augmin gamma-Tubulin Ring Complex recruiting complex > accessory component EDE1 (1):
- bv3_066830_mmdz

Identifier: 20.1.2.2
Parent bin: Cytoskeleton organisation > microtubular network > microtubule Tubulin heterodimer formation
Child terms with annotated genes: Cytoskeleton organisation > microtubular network > microtubule Tubulin heterodimer formation > Augmin gamma-Tubulin Ring Complex recruiting complex > component AUG1 (2); Cytoskeleton organisation > microtubular network > microtubule Tubulin heterodimer formation > Augmin gamma-Tubulin Ring Complex recruiting complex > accessory component GIP1 (2); Cytoskeleton organisation > microtubular network > microtubule Tubulin heterodimer formation > Augmin gamma-Tubulin Ring Complex recruiting complex > component AUG2 (1); Cytoskeleton organisation > microtubular network > microtubule Tubulin heterodimer formation > Augmin gamma-Tubulin Ring Complex recruiting complex > component AUG3 (1); Cytoskeleton organisation > microtubular network > microtubule Tubulin heterodimer formation > Augmin gamma-Tubulin Ring Complex recruiting complex > component AUG4 (1); Cytoskeleton organisation > microtubular network > microtubule Tubulin heterodimer formation > Augmin gamma-Tubulin Ring Complex recruiting complex > component AUG5 (1); Cytoskeleton organisation > microtubular network > microtubule Tubulin heterodimer formation > Augmin gamma-Tubulin Ring Complex recruiting complex > component AUG6 (1); Cytoskeleton organisation > microtubular network > microtubule Tubulin heterodimer formation > Augmin gamma-Tubulin Ring Complex recruiting complex > component AUG7 (1); Cytoskeleton organisation > microtubular network > microtubule Tubulin heterodimer formation > Augmin gamma-Tubulin Ring Complex recruiting complex > component AUG8 (1); Cytoskeleton organisation > microtubular network > microtubule Tubulin heterodimer formation > Augmin gamma-Tubulin Ring Complex recruiting complex > accessory component EDE1 (1)
